Glutamate metabolism in Cupriavidus pauculus KF709
Subsystem of EMBL GEMs Cupriavidus pauculus KF709, a genome-scale metabolic model of Cupriavidus pauculus KF709. It holds 6 reactions and 7 genes.
The model file names no subsystems; reactions are grouped by the subsystem or pathway that their identifiers have in BiGG, VMH, KEGG or MetaCyc, so a group may be only a fragment of its pathway.

1. Glutaminase (GLUNpp), EC 6.3.5.5
   L-Glutamine + H2O -> L-Glutamate + Ammonium  (periplasm)
   Genes: WP_061958218.1

2. Glutamine synthetase (GLNS), EC 6.3.1.2
   ATP + L-Glutamate + Ammonium -> ADP + L-Glutamine + H+ + Phosphate  (cytosol)
   Genes: WP_061953047.1 or K8O84_RS00175 [WP_061958051_1]

3. Glutaminase (GLUN), EC 6.3.5.5
   L-Glutamine + H2O -> L-Glutamate + Ammonium  (cytosol)
   Genes: WP_061958218.1

4. Glutamate dehydrogenase  NAD (GLUDxi), EC 1.4.1.4
   L-Glutamate + H2O + NAD+ -> 2-Oxoglutarate + H+ + NADH + Ammonium  (cytosol)
   Genes: K8O84_RS11210 [WP_061954727_1] or WP_061954963.1

5. Glutamate dehydrogenase (NADP) (GLUDy), EC 1.4.1.4
   L-Glutamate + H2O + NADP+ <-> 2-Oxoglutarate + H+ + NADPH + Ammonium  (cytosol)
   Genes: K8O84_RS11210 [WP_061954727_1]

6. Glutamate synthase (NADPH) (GLUSy), EC 1.4.1.13
   2-Oxoglutarate + L-Glutamine + H+ + NADPH -> 2 L-Glutamate + NADP+  (cytosol)
   Genes: K8O84_RS06615 [WP_061956485_1] and WP_061956487.1

Genes: WP_061953047.1, K8O84_RS00175, K8O84_RS11210, WP_061954963.1, WP_061958218.1, K8O84_RS06615, WP_061956487.1